Organism: Amborella trichopoda
Source: MapMan bin assignment (PLAZA 5.0)

Genes assigned to this bin (1):
- ATR0021G052

MapMan bin: RNA processing > messenger ribonucleoparticle (mRNP) export > TREX/THO mRNP trafficking complex > THO subcomplex > component THOC2/Tho2
Identifier: 16.10.1.1.2
Parent bin: RNA processing > messenger ribonucleoparticle (mRNP) export > TREX/THO mRNP trafficking complex > THO subcomplex
